Cell cycle organisation > mitosis and meiosis > chromatin condensation > condensin I/II complex > component CAP-E2/SMC2
Chlamydomonas reinhardtii, MapMan bin assignment (PLAZA 5.0)

Identifier: 13.3.1.1.2
Parent bin: Cell cycle organisation > mitosis and meiosis > chromatin condensation > condensin I/II complex

Genes assigned to this bin (1):
- CHLRE_02g086650v5 (uncharacterized protein)
